Alpha-ribazole biosynthesis in Lysobacter arseniciresistens ZS79

Class: Nucleoside biosynthesis. Proteins placed by automatic annotation (unreviewed entries).

Sub-pathway: alpha-ribazole from 5,6-dimethylbenzimidazole
Step 1 of 2: nicotinate-nucleotide--dimethylbenzimidazole phosphoribosyltransferase (EC 2.4.2.21). Genes: cobT (N799_03275, A0A0A0F5C9)
  5,6-dimethylbenzimidazole + nicotinate beta-D-ribonucleotide = alpha-ribazole 5'-phosphate + nicotinate + H(+) [RHEA:11196]
